Clusters of the STRING functional association network
Organism: Segatella copri DSM 18205

Mixed, incl. mRNA processing, and 3-5 exonuclease: hrpB, EFB36412.1, EFB36445.1, rpsD, EFB34183.1
ATP synthesis: atpG, atpA, atpH, atpF, atpE, atpB, EFB36440.1, atpD
Translocation: secG, secA, yidC, secD, secE
Aminoacyl-tRNA synthetase: glnS, ileS, pheS, proS, pheT, lysS, argS, metG, tyrS, leuS, asnS, gltX
Aminoacyl-tRNA synthetase, class Ia, anticodon-binding, and Glutamyl/glutaminyl-tRNA synthetase: glnS, ileS, proS, argS, metG, leuS
Mixed, incl. Exoribonuclease activity, and SpoU rRNA Methylase family: EFB35834.1, EFB35575.1, rnr, nnrE, EFB34031.1, EFB33866.1
Mixed, incl. Protein folding, and Protein catabolic process: groS, groL, EFB36473.1, EFB36483.1, EFB36548.1, EFB36553.1, grpE, dnaJ, EFB36381.1, EFB35983.1, alaS, ftsH, EFB36140.1, EFB35735.1, EFB35854.1, clpB, EFB35117.1, EFB35248.1, EFB35249.1, clpX, clpP, EFB34749.1, EFB34773.1, dnaK, EFB34820.1, lon, EFB33984.1, EFB33646.1
Mixed, incl. Chaperone, and Proteolysis involved in protein catabolic process: groS, groL, EFB36473.1, EFB36483.1, EFB36548.1, grpE, dnaJ, EFB36381.1, EFB35983.1, alaS, EFB36140.1, EFB35735.1, EFB35854.1, clpB, EFB35117.1, clpX, clpP, EFB34749.1, EFB34773.1, dnaK, lon, EFB33984.1, EFB33646.1
Chaperone, and Unfolded protein binding: groS, groL, EFB36483.1, EFB36548.1, grpE, dnaJ, EFB36381.1, EFB35983.1, EFB35735.1, clpB, clpX, clpP, EFB34749.1, dnaK, lon, EFB33646.1
Protein folding chaperone, and DnaJ domain: groS, groL, EFB36483.1, EFB36548.1, grpE, dnaJ, EFB36381.1, EFB35983.1, EFB35735.1, EFB34749.1, dnaK
Chaperone: groS, groL, grpE, dnaJ, dnaK
Mixed, incl. Helicase, and Proteasome: EFB36473.1, alaS, EFB36140.1, EFB35854.1, EFB35117.1, EFB34773.1, EFB33984.1
Mixed, incl. Cilium, and Peptidase M16, N-terminal: EFB36553.1, ftsH, EFB35248.1, EFB35249.1, EFB34820.1
Mixed, incl. GTP binding domain, and Pseudouridine synthase TruA/RsuA/RluB/E/F, N-terminal: EFB36460.1, gidB, truA, EFB36646.1, EFB36342.1, ksgA, trmU, EFB36103.1, cmk, EFB34922.1, EFB34940.1, der, era, gidA, ybeY
Mixed, incl. Ribosome biogenesis, and rRNA (adenine) methyltransferase activity: ksgA, EFB36103.1, cmk, EFB34922.1, EFB34940.1, der, era, ybeY
tRNA threonylcarbamoyladenosine modification, and Chloride transport: EFB36951.1, EFB36952.1, prfC, EFB36954.1, EFB36956.1, EFB35475.1, yeaZ, tsaD
Mixed, incl. DNA repair, and Mismatch repair: recF, radA, EFB36708.1, recN, EFB36477.1, dnaN, EFB36479.1, ruvC, recR, recQ, sbcD, EFB36297.1, EFB36309.1, mtgA, EFB36311.1, EFB36312.1, EFB36314.1, EFB36315.1, uvrA, uvrA-2, dnaX, EFB36111.1, EFB36115.1, EFB36117.1, mfd, holA, EFB35764.1, EFB35837.1, EFB35838.1, EFB35839.1, EFB35840.1, recO, EFB35402.1, dnaA, EFB35477.1, EFB35495.1, recG, recX, mutL, recQ-2, EFB34736.1, EFB34788.1, recA, mutS, polA, uvrC, ruvB, EFB34230.1, uvrB, topA, EFB33928.1, ruvA
DNA repair, and Mismatch repair: recF, radA, EFB36708.1, recN, EFB36477.1, dnaN, EFB36479.1, ruvC, recR, recQ, sbcD, EFB36297.1, uvrA, uvrA-2, dnaX, EFB36111.1, EFB36115.1, EFB36117.1, mfd, holA, EFB35764.1, EFB35837.1, EFB35838.1, EFB35839.1, EFB35840.1, recO, EFB35402.1, dnaA, EFB35477.1, EFB35495.1, recG, recX, mutL, recQ-2, EFB34736.1, EFB34788.1, recA, mutS, polA, uvrC, ruvB, EFB34230.1, uvrB, topA, EFB33928.1, ruvA
DNA repair, and Mismatch repair: recF, radA, EFB36708.1, recN, EFB36477.1, dnaN, EFB36479.1, ruvC, recR, recQ, sbcD, EFB36297.1, uvrA, uvrA-2, dnaX, holA, EFB35764.1, recO, EFB35402.1, dnaA, EFB35477.1, EFB35495.1, recG, recX, mutL, recQ-2, EFB34736.1, EFB34788.1, recA, mutS, polA, uvrC, ruvB, EFB34230.1, uvrB, topA, EFB33928.1, ruvA
Mismatch repair, and RecQ zinc-binding: EFB36708.1, EFB36477.1, dnaN, EFB36479.1, recQ, sbcD, EFB36297.1, dnaX, holA, EFB35764.1, EFB35402.1, EFB35477.1, EFB35495.1, mutL, recQ-2, EFB34736.1, EFB34788.1, recA, mutS, polA, EFB34230.1, topA, EFB33928.1
Mixed, incl. DNA damage sensor activity, and RecQ zinc-binding: dnaN, recQ, sbcD, EFB36297.1, EFB35764.1, EFB35402.1, mutL, recQ-2, EFB34788.1, recA, mutS, polA, EFB34230.1, topA
Mixed, incl. DNA topoisomerase, type IA, and AAA domain: recQ, sbcD, EFB36297.1, EFB35402.1, recA, topA
Mismatched DNA binding, and DNA-directed DNA polymerase: dnaN, mutL, EFB34788.1, mutS, polA
DNA polymerase complex, and Bacterial DNA polymerase III alpha NTPase domain: EFB36708.1, EFB36477.1, dnaX, holA, EFB35477.1, EFB35495.1
DNA repair: recF, radA, recN, ruvC, recR, recO, dnaA, recG, recX, ruvB, ruvA
Mixed, incl. Holliday junction helicase complex, and RecF/RecN/SMC, N-terminal: radA, recN, ruvC, recX, ruvB, ruvA
Bacterial nucleoid, and RecF/RecN/SMC, N-terminal: recF, recR, recO, dnaA, recG
Mixed, incl. UvrD-like DNA helicase, C-terminal, and Transglycosylase: EFB36309.1, mtgA, EFB36311.1, EFB36312.1, EFB36314.1, EFB36315.1
Mixed, incl. OBG-type guanine nucleotide-binding (G) domain, and Lipoprotein: pth, lgt, ychF, EFB34313.1, dinD
Mixed, incl. Sporulation, and Peptidase C26: pyrG, EFB34015.1, EFB34016.1, EFB34017.1, EFB34018.1
DNA topoisomerase type II (double strand cut, ATP-hydrolyzing) activity, and Anticodon-binding: EFB36379.1, gyrA, gyrB, EFB35301.1, EFB35303.1, EFB34769.1, EFB34770.1, EFB34771.1, EFB34822.1, EFB34823.1, glyS, EFB34825.1, EFB34716.1, EFB34254.1
DNA topoisomerase, type IIA-like domain superfamily, and DNA topoisomerase type II (double strand cut, ATP-hydrolyzing) activity: gyrA, gyrB, EFB34769.1, EFB34770.1, EFB34771.1, EFB34825.1, EFB34254.1
Mixed, incl. Coenzyme A biosynthesis, and CNNM, transmembrane domain: coaE, EFB33717.1, gldE, EFB33719.1, EFB33720.1
Phosphorelay signal transduction system, and cheY-homologous receiver domain: EFB36919.1, EFB36855.1, EFB36791.1, EFB36793.1, EFB36794.1, EFB36795.1, EFB36683.1, EFB36492.1, EFB36493.1, EFB36494.1, EFB36205.1, EFB36224.1, EFB36031.1, EFB36125.1, EFB35778.1, rprY, EFB35576.1, EFB35606.1, EFB35673.1, EFB35344.1, EFB35354.1, EFB35435.1, EFB35473.1, EFB35158.1, EFB35160.1, EFB35201.1, EFB35202.1, EFB35203.1, EFB35215.1, EFB35216.1, EFB34973.1, EFB34974.1, EFB34975.1, EFB34946.1, EFB34666.1, EFB34667.1, EFB34684.1, EFB34375.1, EFB34441.1, EFB34308.1, EFB34309.1, EFB34177.1, EFB34072.1, EFB34078.1, EFB33874.1, EFB33875.1, EFB33775.1
Signal transduction, and Homeobox-like domain superfamily: EFB36919.1, EFB36855.1, EFB36791.1, EFB36793.1, EFB36794.1, EFB36795.1, EFB36683.1, EFB36492.1, EFB36493.1, EFB36494.1, EFB36205.1, EFB36224.1, EFB36031.1, EFB36125.1, EFB35778.1, rprY, EFB35576.1, EFB35606.1, EFB35673.1, EFB35344.1, EFB35354.1, EFB35435.1, EFB35473.1, EFB35158.1, EFB35160.1, EFB35215.1, EFB35216.1, EFB34973.1, EFB34974.1, EFB34975.1, EFB34946.1, EFB34666.1, EFB34667.1, EFB34684.1, EFB34375.1, EFB34441.1, EFB34072.1, EFB34078.1, EFB33874.1, EFB33875.1, EFB33775.1
Phosphorelay signal transduction system, and DNA binding HTH domain, Fis-type: EFB36919.1, EFB36855.1, EFB36791.1, EFB36793.1, EFB36794.1, EFB36795.1, EFB36492.1, EFB36224.1, EFB36031.1, EFB36125.1, EFB35778.1, rprY, EFB35606.1, EFB35673.1, EFB35344.1, EFB35354.1, EFB35435.1, EFB35473.1, EFB35158.1, EFB35160.1, EFB35215.1, EFB35216.1, EFB34973.1, EFB34974.1, EFB34975.1, EFB34946.1, EFB34666.1, EFB34667.1, EFB34684.1, EFB34375.1, EFB34441.1, EFB34072.1, EFB34078.1, EFB33874.1, EFB33875.1
Phosphorelay signal transduction system, and DNA binding HTH domain, Fis-type: EFB36855.1, EFB36492.1, EFB36224.1, EFB36031.1, EFB36125.1, EFB35778.1, rprY, EFB35606.1, EFB35673.1, EFB35344.1, EFB35354.1, EFB35435.1, EFB35473.1, EFB35158.1, EFB35160.1, EFB35215.1, EFB35216.1, EFB34946.1, EFB34666.1, EFB34667.1, EFB34684.1, EFB34375.1, EFB34441.1, EFB34072.1, EFB34078.1, EFB33874.1, EFB33875.1
CheY-like superfamily, and Transcription regulator HTH, AraC- type: EFB36855.1, EFB36492.1, EFB36224.1, EFB36031.1, EFB36125.1, EFB35606.1, EFB35673.1, EFB35344.1, EFB35354.1, EFB35435.1, EFB35473.1, EFB35158.1, EFB35160.1, EFB35215.1, EFB35216.1, EFB34946.1, EFB34684.1, EFB34375.1, EFB34441.1, EFB34072.1, EFB34078.1
Two component regulator propeller, and Periplasmic binding proteins and sugar binding domain of LacI family: EFB36492.1, EFB36224.1, EFB36031.1, EFB36125.1, EFB35606.1, EFB35673.1, EFB35344.1, EFB35435.1, EFB35160.1, EFB35215.1, EFB35216.1, EFB34684.1, EFB34375.1, EFB34441.1, EFB34072.1, EFB34078.1
Cell surface, and Cyclase activity: EFB36492.1, EFB36224.1, EFB36031.1, EFB36125.1, EFB35606.1, EFB35344.1, EFB35435.1, EFB35160.1, EFB34684.1, EFB34072.1, EFB34078.1
